Isopentenyl diphosphate biosynthesis via mevalonate pathway in Trametes cinnabarina

Class: Isoprenoid biosynthesis. Proteins placed by automatic annotation (unreviewed entries).

Sub-pathway: isopentenyl diphosphate from (R)-mevalonate
Step 1 of 3: mevalonate kinase (EC 2.7.1.36). Genes: BN946_scf184988.g22 (A0A060SKL7)
  (R)-mevalonate + ATP = (R)-5-phosphomevalonate + ADP + H(+) [RHEA:17065]
Step 2 of 3: phosphomevalonate kinase (EC 2.7.4.2). Genes: BN946_scf185042.g144 (A0A060S495)
  (R)-5-phosphomevalonate + ATP = (R)-5-diphosphomevalonate + ADP [RHEA:16341]
Step 3 of 3: diphosphomevalonate decarboxylase (EC 4.1.1.33). Genes: BN946_scf185042.g47 (A0A060S489)
  (R)-5-diphosphomevalonate + ATP = isopentenyl diphosphate + ADP + CO2 + phosphate [RHEA:23732]
